# Protein homeostasis > autophagy > nucleation complexes > phosphatidylinositol 3-kinase component VPS34/PI3K

Organism: Triticum turgidum
Source: MapMan bin assignment (PLAZA 5.0)

Genes assigned to this bin (2):
- TRITD5Av1G024690
- TRITD5Bv1G025700

Identifier: 19.3.2.1
Parent bin: Protein homeostasis > autophagy > nucleation complexes
